Organism: Jeotgalibaca dankookensis. Proteins placed by automatic annotation (unreviewed entries).

Sub-pathway: FAD from FMN
Step 1 of 1: FAD synthase (EC 2.7.7.2); riboflavin kinase (EC 2.7.1.26). Genes: ribF (BW727_100684, A0A1S6INF1)
  FMN + ATP + H(+) = FAD + diphosphate [RHEA:17237]
  riboflavin + ATP = FMN + ADP + H(+) [RHEA:14357]

Pathway: FAD biosynthesis (cofactor biosynthesis) in Jeotgalibaca dankookensis.
